evm.TU.contig_30144 targets
Carica papaya, PlantRegMap

Method: promoter motif matches that lie in conserved elements or pass the FunTFBS conservation filter

Targets with a functional binding site (FunTFBS) (25):
evm.TU.supercontig_127.42, evm.TU.supercontig_76.44, evm.TU.supercontig_157.24, evm.TU.supercontig_129.32, evm.TU.supercontig_29.137, evm.TU.supercontig_66.51, evm.TU.supercontig_150.45, evm.TU.supercontig_44.8, evm.TU.supercontig_27.177, evm.TU.supercontig_55.173, evm.TU.supercontig_25.209, evm.TU.supercontig_2.73, evm.TU.supercontig_122.24, evm.TU.supercontig_157.27, evm.TU.supercontig_194.1, evm.TU.supercontig_77.51, evm.TU.supercontig_89.30, evm.TU.supercontig_32.64, evm.TU.supercontig_13.274, gevm.TU.contig_28553.2, evm.TU.supercontig_81.90, evm.TU.supercontig_157.25, evm.TU.supercontig_92.97, evm.TU.supercontig_128.40, evm.TU.supercontig_62.114

Targets with a motif in a conserved element (242):
evm.TU.supercontig_7.72, evm.TU.supercontig_1944.2, evm.TU.supercontig_80.66, evm.TU.supercontig_25.42, evm.TU.supercontig_50.149, evm.TU.supercontig_14.171, evm.TU.supercontig_4.106, evm.TU.supercontig_30.43, evm.TU.supercontig_111.16, evm.TU.supercontig_95.61, evm.TU.supercontig_46.102, evm.TU.supercontig_27.64, evm.TU.supercontig_48.8, evm.TU.supercontig_166.44, evm.TU.supercontig_104.16, evm.TU.supercontig_53.118, evm.TU.supercontig_80.85, evm.TU.supercontig_130.44, evm.TU.supercontig_173.6, evm.TU.supercontig_3.442, evm.TU.supercontig_4.123, evm.TU.supercontig_65.19, evm.TU.supercontig_185.2, evm.TU.supercontig_107.66, evm.TU.supercontig_1.436,
evm.TU.supercontig_12.165, evm.TU.supercontig_5.227, evm.TU.supercontig_84.29, evm.TU.supercontig_157.50, evm.TU.supercontig_36.162, evm.TU.supercontig_228.13, evm.TU.supercontig_11.63, evm.TU.supercontig_26.271, evm.TU.supercontig_34.114, evm.TU.supercontig_2673.1, evm.TU.supercontig_12.13, evm.TU.supercontig_65.125, evm.TU.supercontig_105.7, evm.TU.supercontig_468.2, evm.TU.supercontig_60.84, evm.TU.supercontig_6.425, evm.TU.supercontig_1.155, evm.TU.supercontig_46.142, evm.TU.supercontig_73.15, evm.TU.supercontig_41.83, evm.TU.supercontig_177.23, evm.TU.supercontig_28.9, evm.TU.supercontig_135.6, evm.TU.supercontig_3.255, evm.TU.supercontig_2.132,
evm.TU.supercontig_84.37, evm.TU.supercontig_96.51, evm.TU.supercontig_106.75, evm.TU.supercontig_49.48, evm.TU.supercontig_18.116, evm.TU.supercontig_48.207, evm.TU.supercontig_59.70, evm.TU.supercontig_1221.1, evm.TU.supercontig_46.86, evm.TU.supercontig_90.9, evm.TU.supercontig_52.129, evm.TU.supercontig_1.389, evm.TU.supercontig_20.125, evm.TU.supercontig_129.72, evm.TU.supercontig_390.3, gevm.TU.contig_30480.2, evm.TU.supercontig_27.191, evm.TU.supercontig_18.219, evm.TU.supercontig_12.304, evm.TU.supercontig_68.20, evm.TU.supercontig_69.75, evm.TU.supercontig_13.89, evm.TU.supercontig_280.2, evm.TU.supercontig_9.103, evm.TU.supercontig_20.92,
evm.TU.supercontig_1160.1, evm.TU.supercontig_171.31, evm.TU.supercontig_63.24, evm.TU.supercontig_263.2, evm.TU.supercontig_60.62, gevm.TU.contig_25723.1, evm.TU.supercontig_1.184, evm.TU.supercontig_50.56, evm.TU.supercontig_130.73, evm.TU.supercontig_112.30, evm.TU.supercontig_106.85, evm.TU.supercontig_25.115, evm.TU.supercontig_95.64, evm.TU.supercontig_180.31, evm.TU.supercontig_37.205, evm.TU.supercontig_62.55, evm.TU.supercontig_56.83, evm.TU.supercontig_124.48, evm.TU.supercontig_166.26, evm.TU.supercontig_111.44, evm.TU.supercontig_1227.1, evm.TU.supercontig_13.125, evm.TU.supercontig_386.5, evm.TU.supercontig_157.28, evm.TU.supercontig_489.3,
evm.TU.supercontig_2.376, evm.TU.supercontig_55.112, evm.TU.supercontig_92.70, evm.TU.supercontig_17.171, evm.TU.supercontig_84.119, evm.TU.supercontig_2.141, evm.TU.supercontig_1.96, evm.TU.supercontig_92.120, evm.TU.supercontig_50.86, evm.TU.supercontig_40.82, evm.TU.supercontig_139.75, evm.TU.supercontig_192.14, evm.TU.supercontig_50.43, evm.TU.supercontig_37.15, evm.TU.supercontig_303.6, evm.TU.supercontig_4.183, evm.TU.supercontig_25.19, evm.TU.supercontig_39.11, evm.TU.supercontig_29.109, evm.TU.supercontig_20.166, evm.TU.supercontig_2471.2, evm.TU.supercontig_179.1, evm.TU.supercontig_21.209, evm.TU.supercontig_10.241, evm.TU.supercontig_59.6,
evm.TU.supercontig_170.46, evm.TU.supercontig_5.310, evm.TU.supercontig_19.177, evm.TU.supercontig_36.105, evm.TU.supercontig_59.90, evm.TU.supercontig_59.126, evm.TU.supercontig_125.41, evm.TU.supercontig_3.342, evm.TU.supercontig_72.66, evm.TU.supercontig_65.149, evm.TU.supercontig_117.8, evm.TU.supercontig_66.100, evm.TU.supercontig_2261.2, evm.TU.supercontig_1.112, evm.TU.supercontig_24.54, evm.TU.supercontig_38.68, evm.TU.supercontig_131.79, evm.TU.supercontig_24.23, evm.TU.supercontig_133.27, evm.TU.supercontig_1142.1, evm.TU.supercontig_155.21, evm.TU.supercontig_170.29, evm.TU.supercontig_6.430, evm.TU.supercontig_20.17, evm.TU.supercontig_1.434,
evm.TU.supercontig_20.173, evm.TU.supercontig_29.117, evm.TU.supercontig_3.77, evm.TU.supercontig_26.199, evm.TU.supercontig_8.67, evm.TU.supercontig_111.26, evm.TU.supercontig_91.64, evm.TU.supercontig_6.260, evm.TU.supercontig_163.9, evm.TU.supercontig_82.18, evm.TU.supercontig_21.23, evm.TU.supercontig_277.7, evm.TU.supercontig_25.176, evm.TU.supercontig_9.12, evm.TU.supercontig_38.66, evm.TU.supercontig_103.3, evm.TU.supercontig_184.28, evm.TU.supercontig_183.28, evm.TU.supercontig_83.44, evm.TU.supercontig_142.52, evm.TU.supercontig_160.12, evm.TU.supercontig_9.31, evm.TU.supercontig_8.14, evm.TU.supercontig_64.124, evm.TU.supercontig_6.274,
evm.TU.supercontig_34.113, evm.TU.supercontig_6.394, evm.TU.supercontig_57.24, evm.TU.supercontig_1.46, evm.TU.supercontig_24.70, evm.TU.supercontig_8.154, evm.TU.supercontig_369.2, evm.TU.supercontig_84.59, evm.TU.supercontig_704.3, evm.TU.supercontig_92.4, evm.TU.supercontig_157.58, evm.TU.supercontig_82.21, evm.TU.supercontig_1346.2, evm.TU.supercontig_12.116, evm.TU.supercontig_228.19, evm.TU.supercontig_12.221, evm.TU.supercontig_1539.2, evm.TU.supercontig_5.102, evm.TU.supercontig_21.204, evm.TU.supercontig_13.88, evm.TU.supercontig_10.2, evm.TU.supercontig_180.30, evm.TU.supercontig_8.165, evm.TU.supercontig_3.233, evm.TU.supercontig_54.12,
evm.TU.supercontig_94.74, evm.TU.supercontig_26.74, evm.TU.supercontig_164.2, evm.TU.supercontig_369.1, evm.TU.supercontig_56.47, evm.TU.supercontig_65.114, evm.TU.supercontig_13.296, evm.TU.supercontig_34.223, evm.TU.supercontig_9.123, evm.TU.supercontig_75.12, evm.TU.supercontig_19.63, evm.TU.supercontig_280.1, evm.TU.supercontig_1620.1, evm.TU.supercontig_2087.1, evm.TU.supercontig_69.76, evm.TU.supercontig_3.507, evm.TU.supercontig_197.24, evm.TU.supercontig_119.47, evm.TU.supercontig_37.195, evm.TU.supercontig_36.133, evm.TU.supercontig_152.44, evm.TU.supercontig_217.8, evm.TU.supercontig_249.13, evm.TU.supercontig_59.87, evm.TU.supercontig_1018.1,
evm.TU.supercontig_56.51, evm.TU.supercontig_146.25, evm.TU.supercontig_3.289, evm.TU.supercontig_48.139, evm.TU.supercontig_179.22, evm.TU.supercontig_27.205, evm.TU.supercontig_5.64, evm.TU.supercontig_23.35, evm.TU.supercontig_55.86, evm.TU.supercontig_258.3, evm.TU.supercontig_36.135, evm.TU.supercontig_55.188, evm.TU.supercontig_85.105, evm.TU.supercontig_124.8, evm.TU.supercontig_8.236, evm.TU.supercontig_70.80, evm.TU.supercontig_19.52
